IMP biosynthesis via salvage pathway in Camponotus floridanus

Class: Purine metabolism. Proteins placed by automatic annotation (unreviewed entries).

Sub-pathway: IMP from AMP
Step 1 of 1: AMP deaminase (EC 3.5.4.6). Genes: EAG_01270 (E1ZV26)
  AMP + H2O + H(+) = IMP + NH4(+) [RHEA:14777]
